Target: Spata18
Organism: Mus musculus (translated from human by orthology)
Identifier: Q0P557
Protein name: Mitochondria-eating protein

Regulation collected from pathway and interaction resources:
Signalling regulators without a cited paper, each activates Spata18: Tp63 [Wang]